# Cell cycle organisation > DNA replication > elongation > DNA polymerase alpha complex > catalytic component POLA1

Organism: Selaginella moellendorffii
Source: MapMan bin assignment (PLAZA 5.0)

Genes assigned to this bin (2):
- SMO229G0008
- SMO144G0147

Identifier: 13.2.3.1.1
Parent bin: Cell cycle organisation > DNA replication > elongation > DNA polymerase alpha complex
